# Polycomb repressive complex - Alternaria alternata
KEGG pathway aalt03083
Organism: Alternaria alternata (Eukaryotes > Fungi > Ascomycetes > Dothideomycetes)
Derived from the reference map by orthology, which does not show that the pathway is active here.
Class: Genetic Information Processing > Chromosome

[Genes]
  CC77DRAFT_928909: WD40 repeat-like protein [K11462]
  CC77DRAFT_1039199: WD40 repeat-like protein [K10752]
  CC77DRAFT_1021273: UBC-like protein [K06689; EC 2.3.2.23]
  [EC:2.3.2.23]
  CC77DRAFT_143301: hypothetical protein [K06689; EC 2.3.2.23]
  CC77DRAFT_943119: ubiquitin-conjugating enzyme E2-16 kDa [K06689; EC 2.3.2.23]
  CC77DRAFT_1025433: hypothetical protein [K10276; EC 1.14.11.27]
  CC77DRAFT_1050726: E3 ubiquitin ligase SCF complex, Skp subunit [K03094]
  CC77DRAFT_1039178: cysteine proteinase [K11838; EC 3.4.19.12]
  CC77DRAFT_1019209: casein kinase II subunit beta [K03115]
  CC77DRAFT_789077: hypothetical protein [K03115]
  CC77DRAFT_53598: WD40 repeat-like protein [K11805]
  CC77DRAFT_1057082: pre-rRNA-processing protein-like protein ipi1 [K14827]
  CC77DRAFT_947756: WD40 repeat-like protein [K14963]
  CC77DRAFT_1052243: hypothetical protein [K06067; EC 3.5.1.98]
